Pathway: Oxidative phosphorylation - Mycoplasmoides pneumoniae FH
KEGG pathway mpj00190
Organism: Mycoplasmoides pneumoniae FH (Prokaryotes > Bacteria > Mycoplasmatota > Mycoplasmoides)
Genes are placed on KEGG's reference pathway by orthology. The organism may not use every step.
Class: Metabolism > Energy metabolism

Genes:
- atpA (MPNE_0701): ATP synthase F1, alpha subunit [K02111; EC 7.1.2.2, 7.2.2.1]
- atpD (MPNE_0699): ATP synthase F1, beta subunit [K02112; EC 7.1.2.2, 7.2.2.1]
- atpG (MPNE_0700): ATP synthase F1, gamma subunit [K02115]
- atpH (MPNE_0702): ATP synthase F1, delta subunit [K02113]
- atpC (MPNE_0698): ATP synthase F1, epsilon subunit [K02114]
- atpB (MPNE_0705): ATP synthase F0, A subunit [K02108]
- atpF (MPNE_0703): ATP synthase F0, B subunit [K02109]
- ppa (MPNE_0624): inorganic diphosphatase [K01507; EC 3.6.1.1]
